Isopentenyl diphosphate biosynthesis via DXP pathway in Desulfitobacterium dichloroeliminans LMG P-21439

Class: Isoprenoid biosynthesis. Proteins placed by automatic annotation (unreviewed entries).

Sub-pathway: isopentenyl diphosphate from 1-deoxy-D-xylulose 5-phosphate
Step 1 of 6: 1-deoxy-D-xylulose-5-phosphate reductoisomerase (EC 1.1.1.267). Genes: dxr (Desdi_2590, L0FBJ6)
  2-C-methyl-D-erythritol 4-phosphate + NADP(+) = 1-deoxy-D-xylulose 5-phosphate + NADPH + H(+) [RHEA:13717]
Step 2 of 6: 2-C-methyl-D-erythritol 4-phosphate cytidylyltransferase (EC 2.7.7.60). Genes: ispD (Desdi_0407, L0F4T4)
  2-C-methyl-D-erythritol 4-phosphate + CTP + H(+) = 4-CDP-2-C-methyl-D-erythritol + diphosphate [RHEA:13429]
Step 3 of 6: 4-(cytidine 5'-diphospho)-2-C-methyl-D-erythritol kinase (EC 2.7.1.148). Genes: ispE (Desdi_0051, L0F1B3)
  4-CDP-2-C-methyl-D-erythritol + ATP = 4-CDP-2-C-methyl-D-erythritol 2-phosphate + ADP + H(+) [RHEA:18437]
Step 4 of 6: 2-C-methyl-D-erythritol 2,4-cyclodiphosphate synthase (EC 4.6.1.12). Genes: ispF (Desdi_0408, L0F276)
  4-CDP-2-C-methyl-D-erythritol 2-phosphate = 2-C-methyl-D-erythritol 2,4-cyclic diphosphate + CMP [RHEA:23864]
Step 5 of 6: (E)-4-hydroxy-3-methylbut-2-enyl-diphosphate synthase (flavodoxin) (EC 1.17.7.3). Genes: ispG (Desdi_2588, L0F877)
  (2E)-4-hydroxy-3-methylbut-2-enyl diphosphate + oxidized [flavodoxin] + H2O + 2 H(+) = 2-C-methyl-D-erythritol 2,4-cyclic diphosphate + reduced [flavodoxin] [RHEA:43604]
Step 6 of 6: 4-hydroxy-3-methylbut-2-enyl diphosphate reductase (EC 1.17.7.4). Genes: ispH (Desdi_2340, L0F9R1)
  isopentenyl diphosphate + 2 oxidized [2Fe-2S]-[ferredoxin] + H2O = (2E)-4-hydroxy-3-methylbut-2-enyl diphosphate + 2 reduced [2Fe-2S]-[ferredoxin] + 2 H(+) [RHEA:24488]
  dimethylallyl diphosphate + 2 oxidized [2Fe-2S]-[ferredoxin] + H2O = (2E)-4-hydroxy-3-methylbut-2-enyl diphosphate + 2 reduced [2Fe-2S]-[ferredoxin] + 2 H(+) [RHEA:24825]
